Organism: Solanum lycopersicum
Source: MapMan bin assignment (MapMan store resource 539)

Sensor (2):
- LOC101263432 (GPCR-type G protein 1)
- Solyc07g045270

MRNA chaperone (5):
LOC101259298, Solyc02g083800, Solyc01g111300, LOC101249407, Solyc03g033500

Protein kinase (2):
LOC101265046 LOC101266872

ICE-CBF acclimation transcriptional cascade (5):
- ICE1a (transcription factor ICE1-like)
- LOC109119806 (dehydration-responsive element-binding protein 1A)
- LOC101266110 (transcription factor ICE1)
- LOC101263186 (dehydration-responsive element-binding protein 1A)
- CBF1 (C-repeat-binding factor-1)

MapMan bin: External stimuli response > temperature > cold response
Identifier: 26.4.3
Parent bin: External stimuli response > temperature
Child terms with annotated genes: External stimuli response > temperature > cold response > cold sensor (COLD1) (2); External stimuli response > temperature > cold response > cold-responsive mRNA chaperone (CSD) (5); External stimuli response > temperature > cold response > cold-responsive protein kinase (CRPK) (2); External stimuli response > temperature > cold response > ICE-CBF cold acclimation transcriptional cascade (5)
